# SLC25A31
Organism: Homo sapiens

Predicted complexes listed under this subunit:
- ZNF684, SLC25A31 [hu.MAP2]
- GSS, CALHM5, SLC25A31 [hu.MAP3]
- LRRCC1, SLC25A31 [hu.MAP2, hu.MAP3]
- ATP2A1, ZNF684, LRRCC1, SLC25A31 [hu.MAP2]
- KRT86, ACTN3, PCM1, LRRCC1, SLC25A31 [hu.MAP2]